# Aminoacyl-tRNA biosynthesis - Halapricum salinum
KEGG pathway hsn00970
Organism: Halapricum salinum (Prokaryotes > Archaea > Methanobacteriota > Halapricum)
Projected from a reference pathway through KEGG orthologs, so not all of it need apply to this organism.
Class: Genetic Information Processing > Translation

## Reactions
L-Tyrosine => L-Tyrosyl-tRNA(Tyr). ATP + L-Tyrosine + tRNA(Tyr) <=> AMP + Diphosphate + L-Tyrosyl-tRNA(Tyr) (R02918, EC 6.1.1.1). Catalysed by tyrosyl-tRNA synthetase: DV733_16105.
L-Alanine => L-Alanyl-tRNA. ATP + L-Alanine + tRNA(Ala) <=> AMP + Diphosphate + L-Alanyl-tRNA (R03038, EC 6.1.1.7). Catalysed by alanyl-tRNA synthetase: DV733_05680.
L-Arginine => L-Arginyl-tRNA(Arg). ATP + L-Arginine + tRNA(Arg) <=> AMP + Diphosphate + L-Arginyl-tRNA(Arg) (R03646, EC 6.1.1.19). Catalysed by arginyl-tRNA synthetase: DV733_03160.
L-Aspartate => L-Aspartyl-tRNA(Asn). ATP + L-Aspartate + tRNA(Asn) <=> AMP + Diphosphate + L-Aspartyl-tRNA(Asn) (R03647, EC 6.1.1.23). Catalysed by nondiscriminating aspartyl-tRNA synthetase: DV733_08940.
L-Asparaginyl-tRNA(Asn) => L-Aspartyl-tRNA(Asn). L-Asparaginyl-tRNA(Asn) + L-Glutamate + Orthophosphate + ADP <=> L-Aspartyl-tRNA(Asn) + L-Glutamine + ATP + H2O (R04212, EC 6.3.5.6). Catalysed by aspartyl-tRNA(Asn)/glutamyl-tRNA(Gln) amidotransferase subunit A: DV733_05975; aspartyl-tRNA(Asn)/glutamyl-tRNA(Gln) amidotransferase subunit B: DV733_01380; aspartyl-tRNA(Asn)/glutamyl-tRNA(Gln) amidotransferase subunit C: DV733_05980.
L-Cysteine => L-Cysteinyl-tRNA(Cys). ATP + L-Cysteine + tRNA(Cys) <=> AMP + Diphosphate + L-Cysteinyl-tRNA(Cys) (R03650, EC 6.1.1.16). Catalysed by cysteinyl-tRNA synthetase: DV733_02605.
Glutaminyl-tRNA => L-Glutamyl-tRNA(Gln). Glutaminyl-tRNA + L-Glutamate + Orthophosphate + ADP <=> L-Glutamyl-tRNA(Gln) + L-Glutamine + ATP + H2O (R03905, EC 6.3.5.7). Catalysed by aspartyl-tRNA(Asn)/glutamyl-tRNA(Gln) amidotransferase subunit A: DV733_05975; aspartyl-tRNA(Asn)/glutamyl-tRNA(Gln) amidotransferase subunit B: DV733_01380; aspartyl-tRNA(Asn)/glutamyl-tRNA(Gln) amidotransferase subunit C: DV733_05980; glutamyl-tRNA(Gln) amidotransferase subunit E: DV733_15515; glutamyl-tRNA(Gln) amidotransferase subunit D: DV733_03975.
Glycine => Glycyl-tRNA(Gly). ATP + Glycine + tRNA(Gly) <=> AMP + Diphosphate + Glycyl-tRNA(Gly) (R03654, EC 6.1.1.14). Catalysed by glycyl-tRNA synthetase: glyS (DV733_04120).
L-Histidine => L-Histidyl-tRNA(His). ATP + L-Histidine + tRNA(His) <=> AMP + Diphosphate + L-Histidyl-tRNA(His) (R03655, EC 6.1.1.21). Catalysed by histidyl-tRNA synthetase: DV733_05410.
L-Isoleucine => L-Isoleucyl-tRNA(Ile). ATP + L-Isoleucine + tRNA(Ile) <=> AMP + Diphosphate + L-Isoleucyl-tRNA(Ile) (R03656, EC 6.1.1.5). Catalysed by isoleucyl-tRNA synthetase: DV733_04490.
L-Leucine => L-Leucyl-tRNA. ATP + L-Leucine + tRNA(Leu) <=> AMP + Diphosphate + L-Leucyl-tRNA (R03657, EC 6.1.1.4). Catalysed by leucyl-tRNA synthetase: leuS (DV733_05070), DV733_15740.
L-Lysine => L-Lysyl-tRNA. ATP + L-Lysine + tRNA(Lys) <=> AMP + Diphosphate + L-Lysyl-tRNA (R03658, EC 6.1.1.6). Catalysed by lysyl-tRNA synthetase, class I: DV733_03230.
L-Methionine => L-Methionyl-tRNA. ATP + L-Methionine + tRNA(Met) <=> AMP + Diphosphate + L-Methionyl-tRNA (R03659, EC 6.1.1.10). Catalysed by methionyl-tRNA synthetase: DV733_02920.
L-Phenylalanine => L-Phenylalanyl-tRNA(Phe). ATP + L-Phenylalanine + tRNA(Phe) <=> AMP + Diphosphate + L-Phenylalanyl-tRNA(Phe) (R03660, EC 6.1.1.20). Catalysed by phenylalanyl-tRNA synthetase alpha chain: DV733_08895; phenylalanyl-tRNA synthetase beta chain: DV733_08900.
L-Proline => L-Prolyl-tRNA(Pro). ATP + L-Proline + tRNA(Pro) <=> AMP + Diphosphate + L-Prolyl-tRNA(Pro) (R03661, EC 6.1.1.15). Catalysed by prolyl-tRNA synthetase: DV733_15975.
L-Serine => L-Seryl-tRNA(Ser). ATP + L-Serine + tRNA(Ser) <=> AMP + Diphosphate + L-Seryl-tRNA(Ser) (R03662, EC 6.1.1.11). Catalysed by seryl-tRNA synthetase: DV733_06930.
L-Threonine => L-Threonyl-tRNA(Thr). ATP + L-Threonine + tRNA(Thr) <=> AMP + Diphosphate + L-Threonyl-tRNA(Thr) (R03663, EC 6.1.1.3). Catalysed by threonyl-tRNA synthetase: DV733_02515.
L-Tryptophan => L-Tryptophanyl-tRNA(Trp). ATP + L-Tryptophan + tRNA(Trp) <=> AMP + Diphosphate + L-Tryptophanyl-tRNA(Trp) (R03664, EC 6.1.1.2). Catalysed by tryptophanyl-tRNA synthetase: DV733_08880.
L-Valine => L-Valyl-tRNA(Val). ATP + L-Valine + tRNA(Val) <=> AMP + Diphosphate + L-Valyl-tRNA(Val) (R03665, EC 6.1.1.9). Catalysed by valyl-tRNA synthetase: DV733_16700.
L-Aspartate => L-Aspartyl-tRNA(Asp). tRNA(Asp) + L-Aspartate + ATP <=> L-Aspartyl-tRNA(Asp) + Diphosphate + AMP (R05577, EC 6.1.1.23). Catalysed by nondiscriminating aspartyl-tRNA synthetase: DV733_08940.
L-Glutamate => L-Glutamyl-tRNA(Glu). tRNA(Glu) + L-Glutamate + ATP <=> L-Glutamyl-tRNA(Glu) + Diphosphate + AMP (R05578, EC 6.1.1.17). Catalysed by glutamyl-tRNA synthetase: DV733_15745.
L-Serine => L-Seryl-tRNA(Sec). ATP + L-Serine + tRNA(Sec) <=> AMP + Diphosphate + L-Seryl-tRNA(Sec) (R08218, EC 6.1.1.11). Catalysed by seryl-tRNA synthetase: DV733_06930.

## Other genes on the map
DV733_07485: tRNA-Ala [K14218]
DV733_04020: tRNA-Ala [K14218]
DV733_01665: tRNA-Ala [K14218]
DV733_14965: tRNA-Arg [K14219]
DV733_04250: tRNA-Arg [K14219]
DV733_05875: tRNA-Arg [K14219]
DV733_12745: tRNA-Arg [K14219]
DV733_08630: tRNA-Asn [K14220]
DV733_08410: tRNA-Asp [K14221]
DV733_07500: tRNA-Cys [K14222]
DV733_15180: tRNA-Gln [K14223]
DV733_05160: tRNA-Gln [K14223]
DV733_04315: tRNA-Glu [K14224]
DV733_14105: tRNA-Glu [K14224]
DV733_07450: tRNA-Gly [K14225]
DV733_00165: tRNA-Gly [K14225]
DV733_14075: tRNA-Gly [K14225]
DV733_16330: tRNA-His [K14226]
DV733_03620: tRNA-Ile [K14227]
DV733_03740: tRNA-Leu [K14228]
DV733_15880: tRNA-Leu [K14228]
DV733_14800: tRNA-Leu [K14228]
DV733_12550: tRNA-Leu [K14228]
DV733_12850: tRNA-Leu [K14228]
DV733_14215: tRNA-Lys [K14229]
DV733_06370: tRNA-Lys [K14229]
DV733_08635: tRNA-Met [K14230]
DV733_11525: tRNA-Met [K14230]
DV733_12320: tRNA-Met [K14230]
DV733_01345: tRNA-Phe [K14231]
DV733_13505: tRNA-Pro [K14232]
DV733_01830: tRNA-Pro [K14232]
DV733_12675: tRNA-Pro [K14232]
DV733_07885: tRNA-Ser [K14233]
DV733_12870: tRNA-Ser [K14233]
DV733_12525: tRNA-Ser [K14233]
DV733_06280: tRNA-Ser [K14233]
DV733_02490: tRNA-Thr [K14234]
DV733_07420: tRNA-Thr [K14234]
DV733_07930: tRNA-Tyr [K14236]
DV733_12250: tRNA-Val [K14237]
DV733_00325: tRNA-Val [K14237]
DV733_08590: tRNA-Val [K14237]
